Terpenoid backbone biosynthesis in unclassified Sutterellaceae (metagenomic species pangenome msp_1728)
Subsystem of Gut microbiome atlas model msp_1728, a genome-scale metabolic model of unclassified Sutterellaceae (metagenomic species pangenome msp_1728). It holds 13 reactions.
The model file names no subsystems; reactions are grouped by the subsystem or pathway that their identifiers have in BiGG, VMH, KEGG or MetaCyc, so a group may be only a fragment of its pathway.

- 2 NADP + CoA + Mevalonic acid <=> 2 NADPH + 2 H+ + HMG-CoA in the cytosol. (R)-Mevalonate:NADP+ oxidoreductase (CoA acylating) (EC 1.1.1.34), no gene assigned.
- ATP + 5-phosphomevalonate <=> ADP + 5-diphosphomevalonate in the cytosol. ATP:(R)-5-phosphomevalonate phosphotransferase (EC 2.7.4.2), no gene assigned.
- ATP + 5-diphosphomevalonate => ADP + Phosphate + CO2 + Isopentenyldiphosphate in the cytosol. ATP:(R)-5-diphosphomevalonate carboxy-lyase (dehydrating) (EC 4.1.1.33), no gene assigned.
- Isopentenyldiphosphate <=> DMAPP in the cytosol. Isopentenyl-diphosphate delta3-delta2-isomerase (EC 5.3.3.2), no gene assigned.
- Isopentenyldiphosphate + DMAPP => PPi + Geranyldiphosphate in the cytosol. Dimethylallyl-diphosphate:isopentenyl-diphosphate (EC 2.5.1.1, 2.5.1.10, 2.5.1.29), no gene assigned.
- Isopentenyldiphosphate + Geranyldiphosphate => PPi + Farnesyldiphosphate in the cytosol. Geranyl-diphosphate:isopentenyl-diphosphate geranyltrans-transferase (EC 2.5.1.1, 2.5.1.10, 2.5.1.29), no gene assigned.
- 7 Isopentenyldiphosphate + Farnesyldiphosphate => 7 PPi + all trans Decaprenyl diphosphate in the cytosol. decaprenyl synthase (EC 2.5.1.91), no gene assigned.
- 7 Isopentenyldiphosphate + trans,trans,cis-Geranylgeranyl diphosphate => 7 PPi + Bactoprenyl diphosphate in the cytosol. di-trans,poly-cis-Decaprenyl-diphosphate:isopentenyl-diphosphate (EC 2.5.1.31), no gene assigned.
- ATP + 4--cytidine5-diphospho-2-C-methyl-D-erythritol <=> ADP + 2-phospho-4--cytidine5-diphospho-2-C-methyl-D-erythritol in the cytosol. ATP: 4-(Cytidine 5'-diphospho)-2-C-methyl-D-erythritol (EC 2.7.1.148), no gene assigned.
- NADP + 2-C-methyl-D-erythritol4-phosphate <=> NADPH + H+ + 1-deoxy-D-xylulose5-phosphate in the cytosol. 1-Deoxy-D-xylulose-5-phosphate isomeroreductase (EC 1.1.1.267), no gene assigned.
- 2-C-methyl-D-erythritol2-4-cyclodiphosphate + 2 Reducedferredoxin <=> H2O + 1-Hydroxy-2-methyl-2-butenyl 4-diphosphate + 2 Oxidizedferredoxin in the cytosol. (E)-4-hydroxy-3-methylbut-2-en-1-yl-diphosphate:oxidized ferredoxinoxidoreductase (hydrating) (EC 1.17.7.1), no gene assigned.
- NADPH + H+ + 1-Hydroxy-2-methyl-2-butenyl 4-diphosphate => H2O + NADP + Isopentenyldiphosphate in the cytosol. isopentenyl-diphosphate:NAD(P)+ oxidoreductase (EC 1.17.1.2), no gene assigned.
- NADH + H+ + 1-Hydroxy-2-methyl-2-butenyl 4-diphosphate => H2O + NAD + DMAPP in the cytosol. 1-hydroxy-2-methyl-2-(E)-butenyl 4-diphosphate reductase (dmpp) (EC 1.17.1.2), no gene assigned.